# Viral life cycle - HIV-1 - Vulpes vulpes (red fox)
KEGG pathway vvp03250
Organism: Vulpes vulpes (red fox) (Eukaryotes > Animals > Mammals > Carnivora)
Projected from a reference pathway through KEGG orthologs, so not all of it need apply to this organism.
Class: Genetic Information Processing > Information processing in viruses

## Interactions and regulation (reference wiring, genes placed by orthology)
  Key: -> activation, -| inhibition, => induced expression, =| repressed expression, --- binding, -+- dissociation, ..> indirect effect, -/- lost interaction, ... state change.
  HGS --- TSG101
  PPIA group (PPIA, 112909307 [PPIA], 112912325 [PPIA], 112927226 [PPIA]) --- TNPO3
  TNPO3 --- CPSF7/CPSF6
  CPSF7/CPSF6 --- TNPO3
  TNPO3 --- PPIA group
  RAN/112920146 [RAN] --- XPO1
  AFF4 --- CDK9; CCNT1/CCNT2; ELL/ELL2/ELL3; MLLT1/MLLT3
  CDK9 phosphorylates NELFA/NELFB/NELFCD and SUPT4H1/SUPT5H

## Genes
  FURIN (112921462): furin [K01349; EC 3.4.21.75]
  CDK9 (112927913): cyclin-dependent kinase 9 [K02211; EC 2.7.11.22, 2.7.11.23]
  112909307: peptidyl-prolyl cis-trans isomerase A [K03767; EC 5.2.1.8]
  PPIA (112911690): peptidyl-prolyl cis-trans isomerase A-like [K03767; EC 5.2.1.8]
  112912325: peptidyl-prolyl cis-trans isomerase A-like [K03767; EC 5.2.1.8]
  112927226: peptidyl-prolyl cis-trans isomerase A-like isoform X1 [K03767; EC 5.2.1.8]
  CCR5 (112912493): C-C chemokine receptor type 5 [K04180]
  CXCR4 (112932607): C-X-C chemokine receptor type 4 [K04189]
  CREBBP (112923265): CREB-binding protein isoform X1 [K04498; EC 2.3.1.48]
  EP300 (112934069): histone acetyltransferase p300 isoform X1 [K04498; EC 2.3.1.48]
  KAT2A (112910743): histone acetyltransferase KAT2A isoform X1 [K06062; EC 2.3.1.48]
  KAT2B (112925639): histone acetyltransferase KAT2B [K06062; EC 2.3.1.48]
  CD4 (112917336): T-cell surface glycoprotein CD4 [K06454]
  BST2 (112913109): bone marrow stromal antigen 2 [K06731]
  112920146: GTP-binding nuclear protein Ran-like [K07936]
  RAN (112933832): GTP-binding nuclear protein Ran [K07936]
  PIN1 (112912788): peptidyl-prolyl cis-trans isomerase NIMA-interacting 1 [K09578; EC 5.2.1.8]
  MAP1B (112907000): microtubule-associated protein 1B [K10429]
  MAP1S (112913103): microtubule-associated protein 1S isoform X1 [K10429]
  MAP1A (112919999): microtubule-associated protein 1A isoform X1 [K10429]
  SMARCB1 (112907555): SWI/SNF-related matrix-associated actin-dependent regulator of chromatin subfamily B member 1 isoform X1 [K11648]
  112929024: E3 SUMO-protein ligase RanBP2 isoform X1 [K12172; EC 2.3.2.-]
  HGS (112920680): hepatocyte growth factor-regulated tyrosine kinase substrate [K12182]
  TSG101 (112911575): LOW QUALITY PROTEIN: tumor susceptibility gene 101 protein [K12183]
  CHMP4A (112926545): charged multivesicular body protein 4a isoform X1 [K12194]
  CHMP4B (112928241): charged multivesicular body protein 4b [K12194]
  CHMP6 (112920675): charged multivesicular body protein 6 [K12195]
  VPS4B (112919309): vacuolar protein sorting-associated protein 4B [K12196]
  VPS4A (112929525): vacuolar protein sorting-associated protein 4A [K12196]
  PDCD6IP (112933284): programmed cell death 6-interacting protein isoform X1 [K12200]
  XPO1 (112915280): exportin-1 isoform X1 [K14290]
  NUP153 (112920519): nuclear pore complex protein Nup153 [K14296]
  CPSF7 (112911082): cleavage and polyadenylation specificity factor subunit 6/7 [K14398]
  CPSF6 (112922283): cleavage and polyadenylation specificity factor subunit 6/7 [K14398]
  MX2 (112908009): interferon-induced GTP-binding protein Mx2 [K14754]
  MX1 (112908032): interferon-induced GTP-binding protein Mx1 [K14754]
  SUPT4H1 (112917921): transcription elongation factor SPT4 [K15171]
  SUPT5H (112928388): transcription elongation factor SPT5 [K15172]
  NELFA (112920193): negative elongation factor A [K15179]
  NELFB (112911440): negative elongation factor B [K15180]
  NELFCD (112932166): negative elongation factor C/D [K15181]
  ELL (112913084): RNA polymerase II elongation factor ELL [K15183]
  ELL2 (112915475): RNA polymerase II elongation factor ELL2 [K15183]
  ELL3 (112920007): RNA polymerase II elongation factor ELL3 isoform X1 [K15183]
  AFF4 (112917069): AF4/FMR2 family member 4 [K15185]
  MLLT1 (112911855): protein ENL [K15187]
  MLLT3 (112922014): protein AF-9 [K15187]
  CCNT1 (112921088): cyclin T [K15188]
  CCNT2 (112932618): cyclin T [K15188]
  TNPO3 (112928915): transportin-3 isoform X1 [K15436]
  BICD2 (112908788): protein bicaudal D [K18739]
  BICD1 (112921041): protein bicaudal D [K18739]
  112934047: C->U-editing enzyme APOBEC3 [K18750; EC 3.5.4.-]
  SAMHD1 (112928180): deoxynucleoside triphosphate triphosphohydrolase SAMHD1 [K22544; EC 3.1.5.-]
  PSIP1 (112921995): PC4 and SFRS1-interacting protein [K25057]
  SERINC5 (112919584): serine incorporator 5 [K25655]
  SERINC3 (112920081): serine incorporator 3 [K25661]
  FEZ1 (112920279): fasciculation and elongation protein zeta-1 [K25663]
  MDFIC (112929877): MyoD family inhibitor domain-containing protein [K27688]
